Organism: Macrostomum lignano. Proteins placed by automatic annotation (unreviewed entries).

Member: 2-methoxy-6-polyprenyl-1,4-benzoquinol methylase (EC 2.1.1.201). Genes: A0A1I8IQ86, A0A1I8ISX0, BOX15_Mlig014946g1 (A0A267GRY6)
  a 2-methoxy-6-(all-trans-polyprenyl)benzene-1,4-diol + S-adenosyl-L-methionine = a 5-methoxy-2-methyl-3-(all-trans-polyprenyl)benzene-1,4-diol + S-adenosyl-L-homocysteine + H(+) [RHEA:28286]
Member: 3-demethylubiquinol 3-O-methyltransferase (EC 2.1.1.64); polyprenyldihydroxybenzoate methyltransferase (EC 2.1.1.114). Genes: A0A1I8JQY4
  a 3-demethylubiquinol + S-adenosyl-L-methionine = a ubiquinol + S-adenosyl-L-homocysteine + H(+) [RHEA:44380]
  a 3-demethylubiquinone + S-adenosyl-L-methionine = a ubiquinone + S-adenosyl-L-homocysteine [RHEA:81215]
  a 3,4-dihydroxy-5-(all-trans-polyprenyl)benzoate + S-adenosyl-L-methionine = a 4-hydroxy-3-methoxy-5-(all-trans-polyprenyl)benzoate + S-adenosyl-L-homocysteine + H(+) [RHEA:44452]
Member: 4-hydroxybenzoate polyprenyltransferase (EC 2.5.1.39). Genes: A0A1I8G9T5
  an all-trans-polyprenyl diphosphate + 4-hydroxybenzoate = a 4-hydroxy-3-(all-trans-polyprenyl)benzoate + diphosphate [RHEA:44504]
Member: 4-hydroxybenzoate polyprenyltransferase (EC 2.5.1.39). Genes: A0A1I8F6E2, A0A1I8GS08, A0A1I8I3G4
  an all-trans-polyprenyl diphosphate + 4-hydroxybenzoate = a 4-hydroxy-3-(all-trans-polyprenyl)benzoate + diphosphate [RHEA:44504]
  all-trans-decaprenyl diphosphate + 4-hydroxybenzoate = 4-hydroxy-3-(all-trans-decaprenyl)benzoate + diphosphate [RHEA:44564]
  all-trans-nonaprenyl diphosphate + 4-hydroxybenzoate = 4-hydroxy-3-(all-trans-nonaprenyl)benzoate + diphosphate [RHEA:17709]
Member: 4-hydroxy-3-methoxy-5-polyprenylbenzoate decarboxylase (EC 4.1.1.130). Genes: A0A1I8F257, A0A1I8F719, A0A1I8GNR1, A0A1I8HLL9, A0A1I8IKL3
  a 4-hydroxy-3-methoxy-5-(all-trans-polyprenyl)benzoate + H(+) = a 2-methoxy-6-(all-trans-polyprenyl)phenol + CO2 [RHEA:81179]
Other members. Genes: A0A1I8GF35, BOX15_Mlig026020g3 (A0A267F518), BOX15_Mlig026020g4 (A0A267H709)

Pathway: ubiquinone biosynthesis (cofactor biosynthesis) in Macrostomum lignano.
